Selenocysteinyl-tRNA(Sec) biosynthesis in Paenalkalicoccus suaedae

Class: Aminoacyl-tRNA biosynthesis. Proteins placed by automatic annotation (unreviewed entries).

Sub-pathway: L-seryl-tRNA(Sec) from L-serine and tRNA(Sec)
Step 1 of 1: serine--tRNA ligase (EC 6.1.1.11). Genes: serS (FLK61_22605, A0A859FBI9)
  tRNA(Sec) + L-serine + ATP = L-seryl-tRNA(Sec) + AMP + diphosphate + H(+) [RHEA:42580]
  tRNA(Ser) + L-serine + ATP = L-seryl-tRNA(Ser) + AMP + diphosphate + H(+) [RHEA:12292]

Sub-pathway: selenocysteinyl-tRNA(Sec) from L-seryl-tRNA(Sec) (bacterial route)
Step 1 of 1: L-seryl-tRNA(Sec) selenium transferase (EC 2.9.1.1). Genes: selA (FLK61_32025, A0A859FGI3)
  L-seryl-tRNA(Sec) + selenophosphate + H(+) = L-selenocysteinyl-tRNA(Sec) + phosphate [RHEA:22728]
